# Multi-process regulation > G-protein-dependent signalling > heterotrimeric G-protein complex > component beta

Organism: Cardamine hirsuta
Source: MapMan bin assignment (PLAZA 5.0)

Genes assigned to this bin (1):
- CARHR242280

Identifier: 27.9.2.3
Parent bin: Multi-process regulation > G-protein-dependent signalling > heterotrimeric G-protein complex
